AGORA2 Lactobacillus salivarius GJ 24: Geraniol degradation
Organism: Lactobacillus salivarius GJ 24
3 reactions and 5 genes.
Reactions are grouped by the subsystem they have in other AGORA2 strains.

reaction | equation | compartment | EC | gene rule | PMID
geranial:NAD+ oxidoreductase | H2O + NAD+ + trans-Citral <=> Geranic acid + 2 H+ + NADH | cytoplasm | - | WP_003708420.1 or LSGJ_RS08530 | -
3-hydroxy-5-methylhex-4-enoyl-CoA:NAD+ oxidoreductase | 3-Hydroxy-5-methylhex-4-enoyl-CoA + NAD+ <=> 5-Methyl-3-oxo-4-hexenoyl-CoA + H+ + NADH | cytoplasm | - | LSGJ_RS00625 | -
3-hydroxy-3-(4-methylpent-3-en-1-yl)glutaryl-CoA acetate-lyase | 3-Hydroxy-3-(4-methylpent-3-en-1-yl)glutaryl-CoA <=> 7-Methyl-3-oxo-6-octenoyl-CoA + Acetate | cytoplasm | - | WP_003707008.1 or LSGJ_RS09105 | -